Lipoprotein biosynthesis (diacylglyceryl transfer) in Prauserella muralis

Class: Protein modification. Proteins placed by automatic annotation (unreviewed entries).

Member: phosphatidylglycerol--prolipoprotein diacylglyceryl transferase (EC 2.5.1.145). Genes: lgt (BAY60_24240, A0A2V4AK57)
  L-cysteinyl-[prolipoprotein] + a 1,2-diacyl-sn-glycero-3-phospho-(1'-sn-glycerol) = an S-1,2-diacyl-sn-glyceryl-L-cysteinyl-[prolipoprotein] + sn-glycerol 1-phosphate + H(+) [RHEA:56712]
